Biosynthesis of unsaturated fatty acids - Chloracidobacterium thermophilum
KEGG pathway ctm01040
Organism: Chloracidobacterium thermophilum (Prokaryotes > Bacteria > Acidobacteriota > Chloracidobacterium)
The steps and any description are KEGG's general ones. This genome's genes are matched to them by orthology.
Class: Metabolism > Lipid metabolism

Reactions:
- Palmitoyl-CoA => Hexadecanoic acid. Palmitoyl-CoA + H2O <=> CoA + Hexadecanoic acid (R01274, EC 3.1.2.2, 3.1.2.-). Catalysed by acyl-CoA thioesterase I: Cabther_A1603; acyl-CoA thioesterase: Cabther_B0425.
